Organism: Oryza alta
Source: MapMan bin assignment (PLAZA 5.0)

Importomer system (32):
GWHGAZTO033712, GWHGAZTO052951, GWHGAZTO017415, GWHGAZTO031459, GWHGAZTO089140, GWHGAZTO008928, GWHGAZTO089764, GWHGAZTO019671, GWHGAZTO031598, GWHGAZTO042077, GWHGAZTO071336, GWHGAZTO092503, GWHGAZTO027020, GWHGAZTO032310, GWHGAZTO046045, GWHGAZTO041579, GWHGAZTO073478, GWHGAZTO076901, GWHGAZTO049737, GWHGAZTO095808, GWHGAZTO081123, GWHGAZTO081376, GWHGAZTO044980, GWHGAZTO096313, GWHGAZTO045608,
GWHGAZTO032063, GWHGAZTO061276, GWHGAZTO036350, GWHGAZTO049184, GWHGAZTO082724, GWHGAZTO085248, GWHGAZTO081122

PEX19 insertion system (6):
GWHGAZTO071575, GWHGAZTO016348, GWHGAZTO050753, GWHGAZTO097216, GWHGAZTO068080, GWHGAZTO019917

MapMan bin: Protein translocation > peroxisome
Identifier: 23.4
Parent bin: Protein translocation
Child terms with annotated genes: Protein translocation > peroxisome > importomer translocation system (32); Protein translocation > peroxisome > PEX19 insertion system (6)
